Vesicle trafficking > post-Golgi trafficking > clathrin coated vesicle (CCV) machinery > CCV accessory factor activities
Populus trichocarpa, MapMan bin assignment (PLAZA 5.0)

Identifier: 22.3.1.8
Parent bin: Vesicle trafficking > post-Golgi trafficking > clathrin coated vesicle (CCV) machinery
Child terms with annotated genes: Vesicle trafficking > post-Golgi trafficking > clathrin coated vesicle (CCV) machinery > CCV accessory factor activities > clathrin assembly protein (AP180) (2); Vesicle trafficking > post-Golgi trafficking > clathrin coated vesicle (CCV) machinery > CCV accessory factor activities > adaptor protein (ECA1/2) (5); Vesicle trafficking > post-Golgi trafficking > clathrin coated vesicle (CCV) machinery > CCV accessory factor activities > regulatory protein (MTV1) (1); Vesicle trafficking > post-Golgi trafficking > clathrin coated vesicle (CCV) machinery > CCV accessory factor activities > clathrin uncoating protein (AUL) (12); Vesicle trafficking > post-Golgi trafficking > clathrin coated vesicle (CCV) machinery > CCV accessory factor activities > clathrin assembly protein (PICALM9) (1)

Vesicle trafficking > post-Golgi trafficking > clathrin coated vesicle (CCV) machinery > CCV accessory factor activities > clathrin assembly protein (AP180) (2):
- LOC7458287 (clathrin coat assembly protein AP180)
- LOC7455962 (clathrin coat assembly protein AP180)

Vesicle trafficking > post-Golgi trafficking > clathrin coated vesicle (CCV) machinery > CCV accessory factor activities > adaptor protein (ECA1/2) (5):
- LOC18100091 (putative clathrin assembly protein At1g03050)
- LOC7459770 (putative clathrin assembly protein At2g01600)
- LOC7482894 (putative clathrin assembly protein At2g01600)
- LOC7485503 (putative clathrin assembly protein At5g57200)
- LOC7490499 (putative clathrin assembly protein At5g57200)

Vesicle trafficking > post-Golgi trafficking > clathrin coated vesicle (CCV) machinery > CCV accessory factor activities > regulatory protein (MTV1) (1):
LOC7470572

Vesicle trafficking > post-Golgi trafficking > clathrin coated vesicle (CCV) machinery > CCV accessory factor activities > clathrin uncoating protein (AUL) (12):
- LOC18096313 (J domain-containing protein required for chloroplast accumulation response 1)
- LOC18096501 (auxilin-related protein 1)
- LOC18099258 (auxilin-like protein 1)
- LOC18105018 (J domain-containing protein required for chloroplast accumulation response 1)
- LOC7454366 (auxilin-like protein 1)
- LOC7466447 (auxilin-related protein 2)
- LOC7469171 (auxilin-related protein 2)
- LOC7469358 (auxilin-related protein 1)
- LOC7479734 (auxilin-like protein 1)
- LOC7495483 (auxilin-like protein 1)
- LOC7497061 (uncharacterized LOC7497061)
- Potri.004G133100

Vesicle trafficking > post-Golgi trafficking > clathrin coated vesicle (CCV) machinery > CCV accessory factor activities > clathrin assembly protein (PICALM9) (1):
- LOC7457826 (putative clathrin assembly protein At1g25240)
